Isopentenyl diphosphate biosynthesis via DXP pathway in Pedobacter cryoconitis

Class: Isoprenoid biosynthesis. Proteins placed by automatic annotation (unreviewed entries).

Sub-pathway: isopentenyl diphosphate from 1-deoxy-D-xylulose 5-phosphate
Step 1 of 6: 1-deoxy-D-xylulose-5-phosphate reductoisomerase (EC 1.1.1.267). Genes: dxr (AY601_0137, A0A127V803)
  2-C-methyl-D-erythritol 4-phosphate + NADP(+) = 1-deoxy-D-xylulose 5-phosphate + NADPH + H(+) [RHEA:13717]
Step 2 of 6: 2-C-methyl-D-erythritol 4-phosphate cytidylyltransferase (EC 2.7.7.60). Genes: ispD (AY601_0647, A0A127V8R9)
  2-C-methyl-D-erythritol 4-phosphate + CTP + H(+) = 4-CDP-2-C-methyl-D-erythritol + diphosphate [RHEA:13429]
Step 3 of 6: 4-(cytidine 5'-diphospho)-2-C-methyl-D-erythritol kinase (EC 2.7.1.148). Genes: ispE (AY601_3070, A0A127VF35)
  4-CDP-2-C-methyl-D-erythritol + ATP = 4-CDP-2-C-methyl-D-erythritol 2-phosphate + ADP + H(+) [RHEA:18437]
Step 4 of 6: 2-C-methyl-D-erythritol 2,4-cyclodiphosphate synthase (EC 4.6.1.12). Genes: ispF (AY601_4466, A0A127VIZ5)
  4-CDP-2-C-methyl-D-erythritol 2-phosphate = 2-C-methyl-D-erythritol 2,4-cyclic diphosphate + CMP [RHEA:23864]
Step 5 of 6: (E)-4-hydroxy-3-methylbut-2-enyl-diphosphate synthase (flavodoxin) (EC 1.17.7.3); (E)-4-hydroxy-3-methylbut-2-enyl-diphosphate synthase (ferredoxin) (EC 1.17.7.1). Genes: ispG (AY601_4986, A0A127VKH5)
  (2E)-4-hydroxy-3-methylbut-2-enyl diphosphate + oxidized [flavodoxin] + H2O + 2 H(+) = 2-C-methyl-D-erythritol 2,4-cyclic diphosphate + reduced [flavodoxin] [RHEA:43604]
  (2E)-4-hydroxy-3-methylbut-2-enyl diphosphate + 2 oxidized [2Fe-2S]-[ferredoxin] + H2O = 2-C-methyl-D-erythritol 2,4-cyclic diphosphate + 2 reduced [2Fe-2S]-[ferredoxin] + H(+) [RHEA:26119]
Step 6 of 6: 4-hydroxy-3-methylbut-2-enyl diphosphate reductase (EC 1.17.7.4). Genes: ispH (AY601_5075, A0A127VKP9)
  dimethylallyl diphosphate + 2 oxidized [2Fe-2S]-[ferredoxin] + H2O = (2E)-4-hydroxy-3-methylbut-2-enyl diphosphate + 2 reduced [2Fe-2S]-[ferredoxin] + 2 H(+) [RHEA:24825]
  isopentenyl diphosphate + 2 oxidized [2Fe-2S]-[ferredoxin] + H2O = (2E)-4-hydroxy-3-methylbut-2-enyl diphosphate + 2 reduced [2Fe-2S]-[ferredoxin] + 2 H(+) [RHEA:24488]
